EMBL GEMs Croceicoccus marinus E4A9: Threonine and Lysine Metabolism
Organism: Croceicoccus marinus E4A9
13 reactions and 15 genes.
The model file names no subsystems; reactions are grouped by the subsystem or pathway that their identifiers have in BiGG, VMH, KEGG or MetaCyc, so a group may be only a fragment of its pathway.

1. Aspartate kinase (ASPK), EC 2.7.2.4
   L-Aspartate + ATP <-> 4-Phospho-L-aspartate + ADP  (cytosol)
   Genes: WP_066841885.1

2. Aspartate-semialdehyde dehydrogenase (ASAD), EC 1.2.1.11
   L-Aspartate 4-semialdehyde + NADP+ + Phosphate <-> 4-Phospho-L-aspartate + H+ + NADPH  (cytosol)
   Genes: WP_066845987.1

3. L-allo-threonine dehydrogenase (ATHRDHr), EC 1.1.1.381
   L-Allo-threonine + NADP+ <-> L-2-Amino-3-oxobutanoate + H+ + NADPH  (cytosol)
   Genes: WP_066847797.1 or WP_066849710.1

4. Homoserine dehydrogenase (NADPH) (HSDy), EC 1.1.1.3
   L-Homoserine + NADP+ <-> L-Aspartate 4-semialdehyde + H+ + NADPH  (cytosol)
   Genes: WP_066841993.1

5. Dihydrodipicolinate synthase (DHDPS)
   L-Aspartate 4-semialdehyde + Pyruvate -> 2,3-Dihydrodipicolinate + H+ + 2 H2O  (cytosol)
   Genes: WP_066843494.1

6. Dihydrodipicolinate reductase (NADPH) (DHDPRy), EC 1.3.1.26
   2,3-Dihydrodipicolinate + H+ + NADPH -> NADP+ + 2,3,4,5-Tetrahydrodipicolinate  (cytosol)
   Genes: WP_066846939.1

7. Tetrahydrodipicolinate succinylase (THDPS), EC 2.3.1.117
   H2O + Succinyl-CoA + 2,3,4,5-Tetrahydrodipicolinate -> CoA + N-Succinyl-2-L-amino-6-oxoheptanedioate  (cytosol)
   Genes: WP_066845585.1

8. Succinyldiaminopimelate transaminase (SDPTA), EC 2.6.1.17
   2-Oxoglutarate + N-Succinyl-LL-2,6-diaminoheptanedioate <-> L-Glutamate + N-Succinyl-2-L-amino-6-oxoheptanedioate  (cytosol)
   Genes: WP_066842025.1

9. Homoserine kinase (HSK), EC 2.7.1.39
   ATP + L-Homoserine -> ADP + H+ + O-Phospho-L-homoserine  (cytosol)
   Genes: WP_066846157.1

10. Threonine synthase (THRS), EC 4.2.3.1
   H2O + O-Phospho-L-homoserine -> Phosphate + L-Threonine  (cytosol)
   Genes: WP_066845470.1

11. Succinyl-diaminopimelate desuccinylase (SDPDS), EC 3.5.1.18
   H2O + N-Succinyl-LL-2,6-diaminoheptanedioate -> LL-2,6-Diaminoheptanedioate + Succinate  (cytosol)
   Genes: WP_066846641.1

12. Diaminopimelate epimerase (DAPE), EC 5.1.1.7
   LL-2,6-Diaminoheptanedioate <-> Meso-2,6-Diaminoheptanedioate  (cytosol)
   Genes: WP_066845018.1

13. Diaminopimelate decarboxylase (DAPDC), EC 4.1.1.20
   Meso-2,6-Diaminoheptanedioate + H+ -> CO2 + L-Lysine  (cytosol)
   Genes: WP_066843574.1 or WP_066845505.1